IMP biosynthesis via de novo pathway in Velazquezella soli

Class: Purine metabolism. Proteins placed by automatic annotation (unreviewed entries).

Sub-pathway: IMP from 5-formamido-1-(5-phospho-D-ribosyl)imidazole-4-carboxamide
Step 1 of 1: IMP cyclohydrolase (EC 3.5.4.10); phosphoribosylaminoimidazolecarboxamide formyltransferase (EC 2.1.2.3). Genes: purH (F4695_003764, A0A7X0JNF5)
  IMP + H2O = 5-formamido-1-(5-phospho-D-ribosyl)imidazole-4-carboxamide [RHEA:18445]
  (6R)-10-formyltetrahydrofolate + 5-amino-1-(5-phospho-beta-D-ribosyl)imidazole-4-carboxamide = 5-formamido-1-(5-phospho-D-ribosyl)imidazole-4-carboxamide + (6S)-5,6,7,8-tetrahydrofolate [RHEA:22192]

Sub-pathway: N(1)-(5-phospho-D-ribosyl)glycinamide from 5-phospho-alpha-D-ribose 1-diphosphate
Step 1 of 2: amidophosphoribosyltransferase (EC 2.4.2.14). Genes: purF (F4695_002547, A0A7X0JL20)
  5-phospho-beta-D-ribosylamine + L-glutamate + diphosphate = 5-phospho-alpha-D-ribose 1-diphosphate + L-glutamine + H2O [RHEA:14905]
Step 2 of 2: phosphoribosylamine--glycine ligase (EC 6.3.4.13). Genes: purD (F4695_000893, A0A7X0JH93)
  5-phospho-beta-D-ribosylamine + glycine + ATP = N(1)-(5-phospho-beta-D-ribosyl)glycinamide + ADP + phosphate + H(+) [RHEA:17453]

Sub-pathway: N(2)-formyl-N(1)-(5-phospho-D-ribosyl)glycinamide from N(1)-(5-phospho-D-ribosyl)glycinamide (10-formyl THF route)
Step 1 of 1: phosphoribosylglycinamide formyltransferase 1 (EC 2.1.2.2). Genes: purN (F4695_002607, A0A7X0JL57)
  N(1)-(5-phospho-beta-D-ribosyl)glycinamide + (6R)-10-formyltetrahydrofolate = N(2)-formyl-N(1)-(5-phospho-beta-D-ribosyl)glycinamide + (6S)-5,6,7,8-tetrahydrofolate + H(+) [RHEA:15053]

Sub-pathway: 5-amino-1-(5-phospho-D-ribosyl)imidazole from N(2)-formyl-N(1)-(5-phospho-D-ribosyl)glycinamide
Step 1 of 2: phosphoribosylformylglycinamidine synthase (EC 6.3.5.3). Genes: purS (F4695_000078, A0A7X0JFR1), purL (F4695_000083, A0A7X0MPR9)
  N(2)-formyl-N(1)-(5-phospho-beta-D-ribosyl)glycinamide + L-glutamine + ATP + H2O = 2-formamido-N(1)-(5-O-phospho-beta-D-ribosyl)acetamidine + L-glutamate + ADP + phosphate + H(+) [RHEA:17129]
Step 1 of 2: phosphoribosylformylglycinamidine synthase (EC 6.3.5.3); glutaminase (EC 3.5.1.2). Genes: purQ (F4695_000080, A0A7X0MQ00)
  N(2)-formyl-N(1)-(5-phospho-beta-D-ribosyl)glycinamide + L-glutamine + ATP + H2O = 2-formamido-N(1)-(5-O-phospho-beta-D-ribosyl)acetamidine + L-glutamate + ADP + phosphate + H(+) [RHEA:17129]
  L-glutamine + H2O = L-glutamate + NH4(+) [RHEA:15889]
Step 2 of 2: phosphoribosylformylglycinamidine cyclo-ligase (EC 6.3.3.1). Genes: purM (F4695_002608, A0A7X0MSD6)
  2-formamido-N(1)-(5-O-phospho-beta-D-ribosyl)acetamidine + ATP = 5-amino-1-(5-phospho-beta-D-ribosyl)imidazole + ADP + phosphate + H(+) [RHEA:23032]

Sub-pathway: 5-amino-1-(5-phospho-D-ribosyl)imidazole-4-carboxylate from 5-amino-1-(5-phospho-D-ribosyl)imidazole (N5-CAIR route)
Step 1 of 2: 5-(carboxyamino)imidazole ribonucleotide synthase (EC 6.3.4.18). Genes: purK (F4695_001665, A0A7X0JKL2)
  5-amino-1-(5-phospho-beta-D-ribosyl)imidazole + hydrogencarbonate + ATP = 5-carboxyamino-1-(5-phospho-D-ribosyl)imidazole + ADP + phosphate + 2 H(+) [RHEA:19317]
Step 2 of 2: 5-(carboxyamino)imidazole ribonucleotide mutase (EC 5.4.99.18). Genes: purE (F4695_001664, A0A7X0JIM7)
  5-carboxyamino-1-(5-phospho-D-ribosyl)imidazole + H(+) = 5-amino-1-(5-phospho-D-ribosyl)imidazole-4-carboxylate [RHEA:13193]

Sub-pathway: 5-amino-1-(5-phospho-D-ribosyl)imidazole-4-carboxamide from 5-amino-1-(5-phospho-D-ribosyl)imidazole-4-carboxylate
Step 1 of 2: phosphoribosylaminoimidazolesuccinocarboxamide synthase (EC 6.3.2.6). Genes: purC (F4695_000077, A0A7X0JFN9), purC (F4695_003867, A0A7X0JMU7)
  5-amino-1-(5-phospho-D-ribosyl)imidazole-4-carboxylate + L-aspartate + ATP = (2S)-2-[5-amino-1-(5-phospho-beta-D-ribosyl)imidazole-4-carboxamido]succinate + ADP + phosphate + 2 H(+) [RHEA:22628]
Step 2 of 2: adenylosuccinate lyase (EC 4.3.2.2). Genes: F4695_000075 (A0A7X0JHK0)
  N(6)-(1,2-dicarboxyethyl)-AMP = fumarate + AMP [RHEA:16853]
  (2S)-2-[5-amino-1-(5-phospho-beta-D-ribosyl)imidazole-4-carboxamido]succinate = 5-amino-1-(5-phospho-beta-D-ribosyl)imidazole-4-carboxamide + fumarate [RHEA:23920]

Sub-pathway: formate from 10-formyl-5,6,7,8-tetrahydrofolate
Step 1 of 1: formyltetrahydrofolate deformylase (EC 3.5.1.10). Genes: purU (F4695_003858, A0A7X0MT78)
  (6R)-10-formyltetrahydrofolate + H2O = (6S)-5,6,7,8-tetrahydrofolate + formate + H(+) [RHEA:19833]
